EMBL GEMs Elizabethkingia anophelis NUHP1: Reactions with no subsystem
Organism: Elizabethkingia anophelis NUHP1
20 reactions and 11 genes.

reaction | equation | compartment | EC | gene rule | PMID
Arsenate reductase (thioredoxin) | Arsenate + Reduced thioredoxin => Arsenite + H2O + Oxidized thioredoxin | cytosol | 1.20.4.4 | WP_024566850.1 | -
Oxygen Independent coproporphyrinogen-III oxidase | 2 S-Adenosyl-L-methionine + Coproporphyrinogen III + 2 NADPH + 2 Ferredoxin (oxidized form 4:2) => 2 CO2 + 2 5'-Deoxyadenosine + 2 H+ + 2 L-Methionine + 2 NADP+ + Protoporphyrinogen IX + 2 Ferredoxin (reduced form 4:2) | cytosol | - | WP_080667758.1 | -
Biomass reaction | 0.000215957 10-Formyltetrahydrofolate + 0.497466 L-Alanine + 0.000215957 S-Adenosyl-L-methionine + 0.286451 L-Arginine + 0.233442 L-Asparagine + 0.233442 L-Aspartate + 52.4155 ATP + 0.00504062 Calcium + 0.00504062 Chloride + 0.000557809 CoA + 9.68419e-05 Co2+ + 0.129292 CTP + 0.000686609 Cu2+ + 0.0886878 L-Cysteine + 0.0253397 DATP + 0.0261638 DCTP + 0.0261638 DGTP + 0.0253397 DTTP + 0.000215957 FAD + 0.00650293 Fe2+ + 0.00756142 Fe3+ + 0.254849 L-Glutamine + 0.254849 L-Glutamate + 0.59329 Glycine + 0.208303 GTP + 47.0666 H2O + 0.0917461 L-Histidine + 0.281354 L-Isoleucine + 0.189029 Potassium + 0.436303 L-Leucine + 0.332324 L-Lysine + 0.148832 L-Methionine + 0.00840103 Magnesium + 0.000215957 5,10-Methylenetetrahydrofolate + 0.000669178 Mn2+ + 9.68419e-05 Menaquinol 8 + 0.00177318 NAD+ + 0.000432883 NADP+ + 0.179414 L-Phenylalanine + 0.214074 L-Proline + 0.000215957 Pyridoxal 5'-phosphate + 0.000215957 Riboflavin + 0.208977 L-Serine + 0.004201 Sulfate + 0.000215957 5,6,7,8-Tetrahydrofolate + 0.000215957 Thiamine diphosphate + 0.245675 L-Threonine + 0.0550478 L-Tryptophan + 0.133541 L-Tyrosine + 0.0968419 Undecaprenyl-diphospho-N-acetylmuramoyl-(N-acetylglucosamine)-L-ala-D-glu-meso-2,6-diaminopimeloyl-D-ala-D-ala + 0.139553 UTP + 0.409798 L-Valine + 0.000330231 Zinc => 52.2462 ADP + 52.2462 H+ + 52.242 Phosphate + 0.749462 Diphosphate | cytosol | - | - | -
Cystathionine b synthase | L-Homocysteine + L-Serine => H2O + L Cystathionine | cytosol | - | - | -
Cystathionine g lyase | H2O + L Cystathionine => 2-Oxobutanoate + L-Cysteine + Ammonium | cytosol | - | WP_024565130.1 | -
SCYSSL | 2 Reduced glutathione + S-Sulfo-L-cysteine <=> L-Cysteine + Oxidized glutathione + H+ + Sulfite | cytosol | - | - | -
3 hydroxyacyl CoA dehydratase  3 hydroxydodecanoyl CoA | (S)-3-Hydroxydodecanoyl-CoA <=> H2O + Trans Dodec 2 enoyl CoA | cytosol | - | - | -
Glutathione peroxidase | Oxidized glutathione + 2 H2O <=> 2 Reduced glutathione + Hydrogen peroxide | extracellular space | - | WP_009090649.1 | -
3 hydroxyacyl CoA dehydrogenase  acetoacetyl CoA | Acetoacetyl-CoA + H+ + NADH <=> NAD+ + S 3 Hydroxybutyryl CoA | cytosol | - | WP_021346558.1 or WP_024564210.1 | -
3 hydroxyacyl CoA dehydratase  3 hydroxybutanoyl CoA | S 3 Hydroxybutyryl CoA <=> Crotonoyl-CoA + H2O | cytosol | - | - | -
3-ketoacyl-CoA thiolase | 3-Oxohexanoyl-CoA + CoA => Acetyl-CoA + Butanoyl-CoA | cytosol | 2.3.1.9 | WP_021346190.1 | -
Hydroxymethylglutaryl CoA synthase (ir) | Acetoacetyl-CoA + Acetyl-CoA + H2O => CoA + H+ + Hydroxymethylglutaryl CoA | cytosol | 2.3.3.10 | WP_024566158.1 | -
Hydroxymethylglutaryl CoA reductase (ir) | 2 H+ + 2 NADPH + Hydroxymethylglutaryl CoA => CoA + 2 NADP+ + R Mevalonate | cytosol | 1.1.1.34 | WP_021348833.1 | -
3-ketoacyl-CoA thiolase | 3-Oxooctanoyl-CoA + CoA => Acetyl-CoA + Hexanoyl-CoA (n-C6:0CoA) | cytosol | 2.3.1.9 | WP_021346190.1 | -
3-ketoacyl-CoA thiolase | 3-Oxodecanoyl-CoA + CoA => Acetyl-CoA + Octanoyl-CoA (n-C8:0CoA) | cytosol | 2.3.1.9 | WP_021346190.1 | -
3-ketoacyl-CoA thiolase | 3-Oxododecanoyl-CoA + CoA => Acetyl-CoA + Decanoyl-CoA (n-C10:0CoA) | cytosol | 2.3.1.9 | WP_021346190.1 | -
3-ketoacyl-CoA thiolase | 3-Oxotetradecanoyl-CoA + CoA => Acetyl-CoA + Dodecanoyl-CoA (n-C12:0CoA) | cytosol | 2.3.1.9 | WP_021346190.1 | -
3-ketoacyl-CoA thiolase | 3-Oxohexadecanoyl-CoA + CoA => Acetyl-CoA + Tetradecanoyl-CoA (n-C14:0CoA) | cytosol | 2.3.1.9 | WP_021346190.1 | -
Phosphoglycerate kinase | 3-Phospho-D-glyceroyl phosphate + ADP <=> 3-Phospho-D-glycerate + ATP | cytosol | - | WP_021347554.1 | -
Phosphoglycerate mutase | 3-Phospho-D-glycerate <=> D-Glycerate 2-phosphate | cytosol | 5.4.2.12 | WP_024564096.1 | -